CTP biosynthesis via de novo pathway in Botrimarina mediterranea

Class: Pyrimidine metabolism. Proteins placed by automatic annotation (unreviewed entries).

Sub-pathway: UDP from UMP (UMPK route)
Step 1 of 1: UMP kinase (EC 2.7.4.22). Genes: pyrH (Spa11_46260, A0A518KF30)
  UMP + ATP = UDP + ADP [RHEA:24400]

Sub-pathway: CTP from UDP
Step 2 of 2: CTP synthase (glutamine hydrolyzing) (EC 6.3.4.2). Genes: pyrG (Spa11_08280, A0A518K4E1)
  UTP + L-glutamine + ATP + H2O = CTP + L-glutamate + ADP + phosphate + 2 H(+) [RHEA:26426]
  UTP + NH4(+) + ATP = CTP + ADP + phosphate + 2 H(+) [RHEA:16597]
  L-glutamine + H2O = L-glutamate + NH4(+) [RHEA:15889]
